AMP biosynthesis via salvage pathway in Vibrio ichthyoenteri ATCC 700023

Class: Purine metabolism. Proteins placed by automatic annotation (unreviewed entries).

Sub-pathway: AMP from ADP
Step 1 of 1: adenylate kinase (EC 2.7.4.3). Genes: adk (VII00023_19004, F9S5C1)
  AMP + ATP = 2 ADP [RHEA:12973]

Sub-pathway: AMP from adenine
Step 1 of 1: adenine phosphoribosyltransferase (EC 2.4.2.7). Genes: apt (VII00023_01640, F9RWP0)
  AMP + diphosphate = 5-phospho-alpha-D-ribose 1-diphosphate + adenine [RHEA:16609]
